Pathway: Valine, leucine and isoleucine biosynthesis - Xanthobacter versatilis
KEGG pathway xau00290
Organism: Xanthobacter versatilis (Prokaryotes > Bacteria > Alphaproteobacteria > Xanthobacter)
The steps and any description are KEGG's general ones. This genome's genes are matched to them by orthology.
Class: Metabolism > Amino acid metabolism

Valine/isoleucine biosynthesis, pyruvate => valine / 2-oxobutanoate => isoleucine (module M00019, complete in this genome):
Step 1: Pyruvate => (S)-2-Acetolactate. (S)-2-Acetolactate + CO2 <=> 2 Pyruvate (R00226, EC 2.2.1.6). Catalysed by acetolactate synthase I/II/III large subunit: Xaut_1488, Xaut_2795; acetolactate synthase I/III small subunit: Xaut_1489.
Step 2: (S)-2-Acetolactate <=> 3-Hydroxy-3-methyl-2-oxobutanoic acid (R05071, EC 1.1.1.86). Catalysed by ketol-acid reductoisomerase: Xaut_1490.
Step 3: 3-Hydroxy-3-methyl-2-oxobutanoic acid <=> (R)-2,3-Dihydroxy-3-methylbutanoate. (R)-2,3-Dihydroxy-3-methylbutanoate + NADP+ <=> 3-Hydroxy-3-methyl-2-oxobutanoic acid + NADPH + H+ (R04440, EC 1.1.1.86). Catalysed by ketol-acid reductoisomerase: Xaut_1490.
  Alternative to steps 2-3: (S)-2-Acetolactate => (R)-2,3-Dihydroxy-3-methylbutanoate. (R)-2,3-Dihydroxy-3-methylbutanoate + NADP+ <=> (S)-2-Acetolactate + NADPH + H+ (R04439, EC 1.1.1.86). Catalysed by ketol-acid reductoisomerase: Xaut_1490.
Step 4: (R)-2,3-Dihydroxy-3-methylbutanoate => 3-Methyl-2-oxobutanoic acid. (R)-2,3-Dihydroxy-3-methylbutanoate <=> 3-Methyl-2-oxobutanoic acid + H2O (R04441, EC 4.2.1.9). Catalysed by dihydroxy-acid dehydratase: Xaut_0070.
Step 5: 3-Methyl-2-oxobutanoic acid => L-Valine. L-Valine + 2-Oxoglutarate <=> 3-Methyl-2-oxobutanoic acid + L-Glutamate (R01214, EC 2.6.1.42). Catalysed by branched-chain amino acid aminotransferase: Xaut_2556, Xaut_3581.
Step 6: New starting compound: 2-Oxobutanoate => (S)-2-Aceto-2-hydroxybutanoate. Pyruvate + 2-Oxobutanoate <=> (S)-2-Aceto-2-hydroxybutanoate + CO2 (R08648, EC 2.2.1.6). Catalysed by acetolactate synthase I/II/III large subunit: Xaut_1488, Xaut_2795; acetolactate synthase I/III small subunit: Xaut_1489.
Step 7: (S)-2-Aceto-2-hydroxybutanoate <=> (R)-3-Hydroxy-3-methyl-2-oxopentanoate (R05069, EC 1.1.1.86). Catalysed by ketol-acid reductoisomerase: Xaut_1490.
Step 8: (R)-3-Hydroxy-3-methyl-2-oxopentanoate <=> (R)-2,3-Dihydroxy-3-methylpentanoate. (R)-2,3-Dihydroxy-3-methylpentanoate + NADP+ <=> (R)-3-Hydroxy-3-methyl-2-oxopentanoate + NADPH + H+ (R05068, EC 1.1.1.86). Catalysed by ketol-acid reductoisomerase: Xaut_1490.
Step 9: (R)-2,3-Dihydroxy-3-methylpentanoate => (S)-3-Methyl-2-oxopentanoic acid. (R)-2,3-Dihydroxy-3-methylpentanoate <=> (S)-3-Methyl-2-oxopentanoic acid + H2O (R05070, EC 4.2.1.9). Catalysed by dihydroxy-acid dehydratase: Xaut_0070.
Step 10: (S)-3-Methyl-2-oxopentanoic acid => L-Isoleucine. L-Isoleucine + 2-Oxoglutarate <=> (S)-3-Methyl-2-oxopentanoic acid + L-Glutamate (R02199, EC 2.6.1.42). Catalysed by branched-chain amino acid aminotransferase: Xaut_2556, Xaut_3581.

Leucine biosynthesis, 2-oxoisovalerate => 2-oxoisocaproate (module M00432, complete in this genome):
Step 1: 3-Methyl-2-oxobutanoic acid + Acetyl-CoA => alpha-Isopropylmalate. alpha-Isopropylmalate + CoA <=> Acetyl-CoA + 3-Methyl-2-oxobutanoic acid + H2O (R01213, EC 2.3.3.13). Catalysed by 2-isopropylmalate synthase: Xaut_1329, Xaut_4715.
Step 2: alpha-Isopropylmalate <=> (2R,3S)-3-Isopropylmalate. alpha-Isopropylmalate <=> 2-Isopropylmaleate + H2O (R03968, EC 4.2.1.33). Catalysed by 3-isopropylmalate/(R)-2-methylmalate dehydratase large subunit: Xaut_1180; 3-isopropylmalate/(R)-2-methylmalate dehydratase small subunit: Xaut_1185. Then: (2R,3S)-3-Isopropylmalate <=> 2-Isopropylmaleate + H2O (R04001, EC 4.2.1.33). Catalysed by 3-isopropylmalate/(R)-2-methylmalate dehydratase large subunit: Xaut_1180; 3-isopropylmalate/(R)-2-methylmalate dehydratase small subunit: Xaut_1185.
Step 3: (2R,3S)-3-Isopropylmalate => 4-Methyl-2-oxopentanoate. (2R,3S)-3-Isopropylmalate + NAD+ <=> (2S)-2-Isopropyl-3-oxosuccinate + NADH + H+ (R04426, EC 1.1.1.85). Catalysed by 3-isopropylmalate dehydrogenase: Xaut_2589. Then: 4-Methyl-2-oxopentanoate + CO2 <=> (2S)-2-Isopropyl-3-oxosuccinate (R01652). Non-enzymatic.

Isoleucine biosynthesis, pyruvate => 2-oxobutanoate (module M00535, partly present):
Step 1: Pyruvate => (R)-2-Methylmalate. Reaction R07399. No gene is listed for this step.
Step 2: (R)-2-Methylmalate => 2-Methylmaleate. (R)-2-Methylmalate <=> 2-Methylmaleate + H2O (R03896, EC 4.2.1.35). Catalysed by 3-isopropylmalate/(R)-2-methylmalate dehydratase large subunit: Xaut_1180; 3-isopropylmalate/(R)-2-methylmalate dehydratase small subunit: Xaut_1185.
Step 3: 2-Methylmaleate => D-erythro-3-Methylmalate. 2-Methylmaleate + H2O <=> D-erythro-3-Methylmalate (R03898, EC 4.2.1.35). Catalysed by 3-isopropylmalate/(R)-2-methylmalate dehydratase large subunit: Xaut_1180; 3-isopropylmalate/(R)-2-methylmalate dehydratase small subunit: Xaut_1185.
Step 4: D-erythro-3-Methylmalate => 2-Oxobutanoate. 2-Oxobutanoate + CO2 + NADH + H+ <=> D-erythro-3-Methylmalate + NAD+ (R00994, EC 1.1.1.85). Catalysed by 3-isopropylmalate dehydrogenase: Xaut_2589.

Further reactions:
  L-Threonine => 2-Oxobutanoate. L-Threonine <=> 2-Oxobutanoate + Ammonia (R00996, EC 4.3.1.19). Catalysed by threonine dehydratase: Xaut_1506, Xaut_4110, Xaut_4294.
  L-Leucine <=> 4-Methyl-2-oxopentanoate. L-Leucine + 2-Oxoglutarate <=> 4-Methyl-2-oxopentanoate + L-Glutamate (R01090, EC 2.6.1.42). Catalysed by branched-chain amino acid aminotransferase: Xaut_2556, Xaut_3581.

Modules complete in this genome:
  Valine/isoleucine biosynthesis, pyruvate => valine / 2-oxobutanoate => isoleucine (M00019)
  Isoleucine biosynthesis, threonine => 2-oxobutanoate => isoleucine (M00570)
  Leucine biosynthesis, 2-oxoisovalerate => 2-oxoisocaproate (M00432)
